Glutathione biosynthesis in Novosphingobium guangzhouense

Class: Sulfur metabolism. Proteins placed by automatic annotation (unreviewed entries).

Sub-pathway: glutathione from L-cysteine and L-glutamate
Step 2 of 2: glutathione synthase (EC 6.3.2.3). Genes: gshB (A8V01_18305, A0A2K2G1K7)
  gamma-L-glutamyl-L-cysteine + glycine + ATP = glutathione + ADP + phosphate + H(+) [RHEA:13557]
